Methionine biosynthesis in Methanoculleus bourgensis

Genome GCF_900036045.1 (Euryarchaeota); 3 of 10 orthologous groups present.

- ThrA, Homoserine dehydrogenase (COG0460; EC 1.1.1.3): MAB1_RS09720 (WP_062266606.1, 328 aa)
- MetE, Methionine synthase II (cobalamin-independent) (COG0620; EC 2.1.1.14): MAB1_RS06845 (WP_062263573.1, 300 aa)
- MetK2, Archaeal S-adenosylmethionine synthetase (COG1812; EC 2.5.1.6): MAB1_RS04680 (WP_062262692.1, 400 aa)
Not found in this genome: MetA (COG1897), MetC (COG0626), MET2 (COG2021), MET17 (COG2873), MetH1 (COG0646), MetH2 (COG1410), MetK (COG0192)
